A KEGG organism pathway
Organism: Lytechinus variegatus (green sea urchin) (Eukaryotes > Animals > other Deuterostomes > Echinoderms)
Projected from a reference pathway through KEGG orthologs, so not all of it need apply to this organism.

Reaction sequence 1
1. [Protein]-L-serine => (Xyl)1 (Ser)1. UDP-D-xylose + [Protein]-L-serine <=> UDP + G00154 (R05925, EC 2.4.2.26). Catalysed by protein xylosyltransferase: 121422270.
2. (Xyl)1 (Ser)1 => (Gal)1 (Xyl)1 (Ser)1. UDP-D-galactose + G00154 <=> UDP + G00155 (R05926, EC 2.4.1.133). Catalysed by xylosylprotein 4-beta-galactosyltransferase: 121424722.
3. (Gal)1 (Xyl)1 (Ser)1 => (Gal)2 (Xyl)1 (Ser)1. UDP-D-galactose + G00155 <=> UDP + G00156 (R05927, EC 2.4.1.134). Catalysed by galactosylxylosylprotein 3-beta-galactosyltransferase: 121427177, 121427672.
4. (Gal)2 (Xyl)1 (Ser)1 => (Gal)2 (GlcA)1 (Xyl)1 (Ser)1. UDP-D-glucuronate + G00156 <=> UDP + G00157 (R05928, EC 2.4.1.135). Catalysed by galactosylgalactosylxylosylprotein 3-beta-glucuronosyltransferase 3: 121419001, 121419019.

Reaction sequence 2
1. (Gal)2 (GlcA)1 (Xyl)1 (Ser)1 => (Gal)2 (GlcA)1 (GlcNAc)1 (Xyl)1 (Ser)1. UDP-N-acetyl-D-glucosamine + G00157 <=> UDP + G00162 (R05930, EC 2.4.1.223). Catalysed by alpha-1,4-N-acetylglucosaminyltransferase EXTL3: 121425463.
2. (Gal)2 (GlcA)1 (GlcNAc)1 (Xyl)1 (Ser)1 => (Gal)2 (GlcA)2 (GlcNAc)1 (Xyl)1 (Ser)1. UDP-D-glucuronate + G00162 <=> UDP + G00163 (R05935, EC 2.4.1.225). Catalysed by glucuronyl/N-acetylglucosaminyl transferase EXT1: 121418196, 121419556; glucuronyl/N-acetylglucosaminyl transferase EXT2: 121405783.
3. (Gal)2 (GlcA)2 (GlcNAc)1 (Xyl)1 (Ser)1 => (Gal)2 (GlcA)2 (GlcNAc)2 (Xyl)1 (Ser)1. UDP-N-acetyl-D-glucosamine + G00163 <=> UDP + G00164 (R05936, EC 2.4.1.224). Catalysed by alpha-1,4-N-acetylglucosaminyltransferase EXTL3: 121425463.

Further reactions
* G00164 + UDP-D-glucuronate <=> G00165 + UDP (R10138, EC 2.4.1.225). Catalysed by glucuronyl/N-acetylglucosaminyl transferase EXT1: 121418196, 121419556; glucuronyl/N-acetylglucosaminyl transferase EXT2: 121405783.
* G00165 + UDP-N-acetyl-D-glucosamine <=> G13062 + UDP (R10139, EC 2.4.1.224). Catalysed by glucuronyl/N-acetylglucosaminyl transferase EXT1: 121418196, 121419556; glucuronyl/N-acetylglucosaminyl transferase EXT2: 121405783.

Other genes on the map
* 121431555: bifunctional heparan sulfate N-deacetylase/N-sulfotransferase 2-like [K02577; EC 3.5.1.-, 2.8.2.8]
* glce (121428108): D-glucuronyl C5-epimerase-like [K01793; EC 5.1.3.17]
* 121408407: uronyl 2-sulfotransferase-like [K02513; EC 2.8.2.-]
* 121408470: uronyl 2-sulfotransferase-like [K02513; EC 2.8.2.-]
* 121408711: heparan sulfate 2-O-sulfotransferase 1-like [K02513; EC 2.8.2.-]
* 121426137: uronyl 2-sulfotransferase-like isoform X1 [K02513; EC 2.8.2.-]
* 121426417: uronyl 2-sulfotransferase-like isoform X1 [K02513; EC 2.8.2.-]
* hs2st1 (121429069): heparan sulfate 2-O-sulfotransferase 1-like [K02513; EC 2.8.2.-]
* 121429416: heparan-sulfate 6-O-sulfotransferase 3-B-like [K08103; EC 2.8.2.-]
* 121409645: heparan sulfate glucosamine 3-O-sulfotransferase 5-like [K01024; EC 2.8.2.23]
* 121416995: heparan sulfate glucosamine 3-O-sulfotransferase 1-like [K01024; EC 2.8.2.23]
* 121417147: heparan sulfate glucosamine 3-O-sulfotransferase 1-like [K01024; EC 2.8.2.23]
* 121422694: heparan sulfate glucosamine 3-O-sulfotransferase 3A1-like [K01024; EC 2.8.2.23]
* 121430828: heparan sulfate glucosamine 3-O-sulfotransferase 1-like [K01024; EC 2.8.2.23]
* 121422204: heparan sulfate glucosamine 3-O-sulfotransferase 1-like [K07809; EC 2.8.2.30]
* 121430373: heparan sulfate glucosamine 3-O-sulfotransferase 1-like [K07809; EC 2.8.2.30]
* 121410137: heparan sulfate glucosamine 3-O-sulfotransferase 1-like [K08104; EC 2.8.2.23]
* 121412018: heparan sulfate glucosamine 3-O-sulfotransferase 1-like [K08104; EC 2.8.2.23]
* 121412203: heparan sulfate glucosamine 3-O-sulfotransferase 1-like [K08104; EC 2.8.2.23]
* 121418771: heparan sulfate glucosamine 3-O-sulfotransferase 1-like [K08104; EC 2.8.2.23]
* 121421292: heparan sulfate glucosamine 3-O-sulfotransferase 5-like [K08104; EC 2.8.2.23]
* 121422416: heparan sulfate glucosamine 3-O-sulfotransferase 1-like [K08104; EC 2.8.2.23]
* 121422423: heparan sulfate glucosamine 3-O-sulfotransferase 1-like [K08104; EC 2.8.2.23]
* 121427913: heparan sulfate glucosamine 3-O-sulfotransferase 1-like [K08104; EC 2.8.2.23]
* 121430387: heparan sulfate glucosamine 3-O-sulfotransferase 1-like [K08104; EC 2.8.2.23]

Name of this pathway: Glycosaminoglycan biosynthesis - heparan sulfate / heparin - Lytechinus variegatus (green sea urchin)
KEGG pathway lvg00534
Class: Metabolism > Glycan biosynthesis and metabolism

Modules complete in this genome
* Glycosaminoglycan biosynthesis, linkage tetrasaccharide (M00057)
* Glycosaminoglycan biosynthesis, heparan sulfate backbone (M00059)
